Lipoic acid metabolism - Lethenteron reissneri (Far Eastern brook lamprey)
KEGG pathway lrj00785
Organism: Lethenteron reissneri (Far Eastern brook lamprey) (Eukaryotes > Animals > other Vertebrates > Jawless fishes)
Derived from the reference map by orthology, which does not show that the pathway is active here.
Class: Metabolism > Metabolism of cofactors and vitamins

Glycine cleavage system (module M00621, complete in this genome)
1. Glycine + Lipoylprotein <=> [Protein]-S8-aminomethyldihydrolipoyllysine + CO2 (R03425, EC 1.4.4.2). Catalysed by glycine cleavage system P protein (glycine dehydrogenase): GLDC (133349399).
2. [Protein]-S8-aminomethyldihydrolipoyllysine + Tetrahydrofolate <=> Dihydrolipoylprotein + 5,10-Methylenetetrahydrofolate + Ammonia (R04125, EC 2.1.2.10). Catalysed by glycine cleavage system T protein (aminomethyltransferase): AMT (133340955).
3. Dihydrolipoylprotein <=> Lipoylprotein. Dihydrolipoylprotein + NAD+ <=> Lipoylprotein + NADH + H+ (R03815, EC 1.8.1.4). Catalysed by dihydrolipoyl dehydrogenase: DLD (133351773).
4. From the substrate of step 2: Glycine + Tetrahydrofolate => Ammonia + 5,10-Methylenetetrahydrofolate. Glycine + Tetrahydrofolate + NAD+ <=> 5,10-Methylenetetrahydrofolate + Ammonia + CO2 + NADH + H+ (R01221, EC 1.4.1.27). Catalysed by glycine cleavage system P protein (glycine dehydrogenase): GLDC; dihydrolipoyl dehydrogenase: DLD; glycine cleavage system T protein (aminomethyltransferase): AMT; glycine cleavage system H protein: GCSH (133340229).

Lipoic acid biosynthesis, animals and bacteria, octanoyl-ACP => dihydrolipoyl-H => dihydrolipoyl-E2 (module M00883, complete in this genome)
1. Octanoyl-[acp] => [Glycine cleavage system H]-N6-octanoyl-L-lysine. Octanoyl-[acp] + Glycine cleavage system H <=> [Glycine cleavage system H]-N6-octanoyl-L-lysine + Acyl-carrier protein (R12428, EC 2.3.1.181). Catalysed by lipoyl(octanoyl) transferase 2: LIPT2 (133353909).
2. [Glycine cleavage system H]-N6-octanoyl-L-lysine => Dihydrolipoylprotein. [Glycine cleavage system H]-N6-octanoyl-L-lysine + [Fe-S] cluster scaffold protein carrying a [4Fe-4S]2+ cluster + 2 S-Adenosyl-L-methionine + 2 Reduced [2Fe-2S] ferredoxin + 8 H+ <=> Dihydrolipoylprotein + [Fe-S] cluster scaffold protein + 2 Hydrogen sulfide + 4 Fe2+ + 2 L-Methionine + 2 5'-Deoxyadenosine + 2 Oxidized [2Fe-2S] ferredoxin (R12424, EC 2.8.1.8). Catalysed by lipoyl synthase: LIAS (133342900).
3. Dihydrolipoylprotein => Enzyme N6-(dihydrolipoyl)lysine. Dihydrolipoylprotein + Lipoyl-carrier protein E2 <=> Glycine cleavage system H + Enzyme N6-(dihydrolipoyl)lysine (R12432, EC 2.3.1.204). Catalysed by lipoyltransferase 1: LIPT1 (133343046).

Lipoic acid biosynthesis, plants and bacteria, octanoyl-ACP => dihydrolipoyl-E2/H (module M00881, partly present)
1. Octanoyl-[acp] => [Lipoyl-carrier protein E2]-N6-octanoyl-L-lysine. Octanoyl-[acp] + Lipoyl-carrier protein E2 <=> [Lipoyl-carrier protein E2]-N6-octanoyl-L-lysine + Acyl-carrier protein (R12427, EC 2.3.1.181). Catalysed by lipoyltransferase 1: LIPT1.
2. [Lipoyl-carrier protein E2]-N6-octanoyl-L-lysine => Enzyme N6-(dihydrolipoyl)lysine. [Lipoyl-carrier protein E2]-N6-octanoyl-L-lysine + [Fe-S] cluster scaffold protein carrying a [4Fe-4S]2+ cluster + 2 S-Adenosyl-L-methionine + 2 Reduced [2Fe-2S] ferredoxin + 8 H+ <=> Enzyme N6-(dihydrolipoyl)lysine + [Fe-S] cluster scaffold protein + 2 Hydrogen sulfide + 4 Fe2+ + 2 L-Methionine + 2 5'-Deoxyadenosine + 2 Oxidized [2Fe-2S] ferredoxin (R12423, EC 2.8.1.8). Catalysed by lipoyl synthase: LIAS.
3. From the substrate of step 1: Octanoyl-[acp] => [Glycine cleavage system H]-N6-octanoyl-L-lysine. Reaction R12428 (LIPT2), as in step 1 of module M00883.
4. [Glycine cleavage system H]-N6-octanoyl-L-lysine => Dihydrolipoylprotein. Reaction R12424 (LIAS), as in step 2 of module M00883.

Further reactions
- Pyruvate + Thiamin diphosphate => 2-(alpha-Hydroxyethyl)thiamine diphosphate. Pyruvate + Thiamin diphosphate <=> 2-(alpha-Hydroxyethyl)thiamine diphosphate + CO2 (R00014, EC 1.2.4.1). Catalysed by pyruvate dehydrogenase E1 component subunit beta: PDHB (133356461).
- 2-(alpha-Hydroxyethyl)thiamine diphosphate + Enzyme N6-(lipoyl)lysine <=> [Dihydrolipoyllysine-residue acetyltransferase] S-acetyldihydrolipoyllysine + Thiamin diphosphate (R03270, EC 1.2.4.1). Catalysed by pyruvate dehydrogenase E1 component subunit beta: PDHB.
- [Dihydrolipoyllysine-residue acetyltransferase] S-acetyldihydrolipoyllysine => Acetyl-CoA + Enzyme N6-(dihydrolipoyl)lysine. Acetyl-CoA + Enzyme N6-(dihydrolipoyl)lysine <=> CoA + [Dihydrolipoyllysine-residue acetyltransferase] S-acetyldihydrolipoyllysine (R02569, EC 2.3.1.12). Catalysed by pyruvate dehydrogenase E2 component (dihydrolipoyllysine-residue acetyltransferase): 133339247, 133358575.
- Enzyme N6-(dihydrolipoyl)lysine <=> Enzyme N6-(lipoyl)lysine. Enzyme N6-(dihydrolipoyl)lysine + NAD+ <=> Enzyme N6-(lipoyl)lysine + NADH + H+ (R07618, EC 1.8.1.4). Catalysed by dihydrolipoyl dehydrogenase: DLD.
- 2-Oxoglutarate + Thiamin diphosphate => 3-Carboxy-1-hydroxypropyl-ThPP. 2-Oxoglutarate + Thiamin diphosphate <=> 3-Carboxy-1-hydroxypropyl-ThPP + CO2 (R00621, EC 1.2.4.2). Catalysed by 2-oxoglutarate dehydrogenase E1 component: 133341899.
- 3-Carboxy-1-hydroxypropyl-ThPP + Enzyme N6-(lipoyl)lysine <=> [Dihydrolipoyllysine-residue succinyltransferase] S-succinyldihydrolipoyllysine + Thiamin diphosphate (R03316, EC 1.2.4.2). Catalysed by 2-oxoglutarate dehydrogenase E1 component: 133341899.
- Links Thiamin diphosphate + 3-Methyl-2-oxobutanoic acid and 2-Methyl-1-hydroxypropyl-ThPP. 3-Methyl-2-oxobutanoic acid + Thiamin diphosphate <=> 2-Methyl-1-hydroxypropyl-ThPP + CO2 (R07599, EC 1.2.4.4). Catalysed by 2-oxoisovalerate dehydrogenase E1 component subunit alpha: BCKDHA (133362661); 2-oxoisovalerate dehydrogenase E1 component subunit beta: BCKDHB (133354367).
- Links 2-Methyl-1-hydroxypropyl-ThPP + Enzyme N6-(lipoyl)lysine and Thiamin diphosphate + [Dihydrolipoyllysine-residue (2-methylpropanoyl)transferase] S-(2-methylpropanoyl)dihydrolipoyllysine. 2-Methyl-1-hydroxypropyl-ThPP + Enzyme N6-(lipoyl)lysine <=> [Dihydrolipoyllysine-residue (2-methylpropanoyl)transferase] S-(2-methylpropanoyl)dihydrolipoyllysine + Thiamin diphosphate (R07600, EC 1.2.4.4). Catalysed by 2-oxoisovalerate dehydrogenase E1 component subunit alpha: BCKDHA; 2-oxoisovalerate dehydrogenase E1 component subunit beta: BCKDHB.
- Links Thiamin diphosphate + 4-Methyl-2-oxopentanoate and 3-Methyl-1-hydroxybutyl-ThPP. 4-Methyl-2-oxopentanoate + Thiamin diphosphate <=> 3-Methyl-1-hydroxybutyl-ThPP + CO2 (R07601, EC 1.2.4.4). Catalysed by 2-oxoisovalerate dehydrogenase E1 component subunit alpha: BCKDHA; 2-oxoisovalerate dehydrogenase E1 component subunit beta: BCKDHB.
- Links 3-Methyl-1-hydroxybutyl-ThPP + Enzyme N6-(lipoyl)lysine and Thiamin diphosphate + [Dihydrolipoyllysine-residue (2-methylpropanoyl)transferase] S-(3-methylbutanoyl)dihydrolipoyllysine. 3-Methyl-1-hydroxybutyl-ThPP + Enzyme N6-(lipoyl)lysine <=> [Dihydrolipoyllysine-residue (2-methylpropanoyl)transferase] S-(3-methylbutanoyl)dihydrolipoyllysine + Thiamin diphosphate (R07602, EC 1.2.4.4). Catalysed by 2-oxoisovalerate dehydrogenase E1 component subunit alpha: BCKDHA; 2-oxoisovalerate dehydrogenase E1 component subunit beta: BCKDHB.
- Links Thiamin diphosphate + (S)-3-Methyl-2-oxopentanoic acid and 2-Methyl-1-hydroxybutyl-ThPP. (S)-3-Methyl-2-oxopentanoic acid + Thiamin diphosphate <=> 2-Methyl-1-hydroxybutyl-ThPP + CO2 (R07603, EC 1.2.4.4). Catalysed by 2-oxoisovalerate dehydrogenase E1 component subunit alpha: BCKDHA; 2-oxoisovalerate dehydrogenase E1 component subunit beta: BCKDHB.
- Links 2-Methyl-1-hydroxybutyl-ThPP + Enzyme N6-(lipoyl)lysine and Thiamin diphosphate + [Dihydrolipoyllysine-residue (2-methylpropanoyl)transferase] S-(2-methylbutanoyl)dihydrolipoyllysine. 2-Methyl-1-hydroxybutyl-ThPP + Enzyme N6-(lipoyl)lysine <=> [Dihydrolipoyllysine-residue (2-methylpropanoyl)transferase] S-(2-methylbutanoyl)dihydrolipoyllysine + Thiamin diphosphate (R07604, EC 1.2.4.4). Catalysed by 2-oxoisovalerate dehydrogenase E1 component subunit alpha: BCKDHA; 2-oxoisovalerate dehydrogenase E1 component subunit beta: BCKDHB.
- Thiamin diphosphate + 2-Oxoadipate => 4-Carboxy-1-hydroxybutyryl-ThPP. 2-Oxoadipate + Thiamin diphosphate <=> 4-Carboxy-1-hydroxybutyryl-ThPP + CO2 (R13166, EC 1.2.4.-). Catalysed by 2-oxoadipate dehydrogenase E1 component: DHTKD1 (133349361).
- 4-Carboxy-1-hydroxybutyryl-ThPP + Enzyme N6-(lipoyl)lysine <=> [Dihydrolipoyllysine-residue succinyltransferase] S-glutaryldihydrolipoyllysine + Thiamin diphosphate (R13167, EC 1.2.4.-). Catalysed by 2-oxoadipate dehydrogenase E1 component: DHTKD1.
- [Dihydrolipoyllysine-residue succinyltransferase] S-glutaryldihydrolipoyllysine => Enzyme N6-(dihydrolipoyl)lysine + Glutaryl-CoA. Glutaryl-CoA + Enzyme N6-(dihydrolipoyl)lysine <=> CoA + [Dihydrolipoyllysine-residue succinyltransferase] S-glutaryldihydrolipoyllysine (R02571, EC 2.3.1.61). Catalysed by 2-oxoglutarate dehydrogenase E2 component (dihydrolipoamide succinyltransferase): DLST (133356381).
- [Dihydrolipoyllysine-residue succinyltransferase] S-succinyldihydrolipoyllysine => Succinyl-CoA + Enzyme N6-(dihydrolipoyl)lysine. Succinyl-CoA + Enzyme N6-(dihydrolipoyl)lysine <=> CoA + [Dihydrolipoyllysine-residue succinyltransferase] S-succinyldihydrolipoyllysine (R02570, EC 2.3.1.61). Catalysed by 2-oxoglutarate dehydrogenase E2 component (dihydrolipoamide succinyltransferase): DLST.
- Lipoyl-AMP => Enzyme N6-(lipoyl)lysine. Lipoyl-AMP + Lipoyl-carrier protein E2 <=> Enzyme N6-(lipoyl)lysine + AMP (R12450). Catalysed by lipoyltransferase 1: LIPT1.

Modules complete in this genome
- Glycine cleavage system (M00621)
- Lipoic acid biosynthesis, eukaryotes, octanoyl-ACP => dihydrolipoyl-H (M00882)
- Lipoic acid biosynthesis, animals and bacteria, octanoyl-ACP => dihydrolipoyl-H => dihydrolipoyl-E2 (M00883)
